One subsystem of EMBL GEMs Sphingomonas indica Dd16, a genome-scale metabolic model of Sphingomonas indica Dd16: 4 reactions.
The model file names no subsystems; reactions are grouped by the subsystem or pathway that their identifiers have in BiGG, VMH, KEGG or MetaCyc, so a group may be only a fragment of its pathway.

- Undecaprenyl phosphate + UDPgalactose -> UMP + Undecaprenyl-diphosphate-galactose in the cytosol. Galactosyltransferase LPS O antigen biosynthesis, no gene assigned.
- DTDP-L-rhamnose + Undecaprenyl-diphosphate-galactose -> DTDP + H+ + Undecaprenyl-diphosphate-galactose-rhamnose in the cytosol. Rhamnosyl transferase LPS O antigen biosynthesis, no gene assigned.
- GDP-D-mannose + Undecaprenyl-diphosphate-galactose-rhamnose -> GDP + H+ + Undecaprenyl-diphosphate-galactose-rhamnose-mannose in the cytosol. Mannosyl transferase LPS O antigen biosynthesis, no gene assigned.
- Undecaprenyl-diphosphate-galactose-rhamnose-mannose + CDP-abequose -> CDP + H+ + Undecaprenyl diphosphate galactose-rhamnose-mannose-abequose in the cytosol. Abequosyl transferase LPS O antigen biosynthesis, no gene assigned.

Subsystem: Lipopolysaccharide Biosynthesis / Recycling